CDP-diacylglycerol biosynthesis in Vibrio scophthalmi

Class: Phospholipid metabolism. Proteins placed by automatic annotation (unreviewed entries).

Sub-pathway: CDP-diacylglycerol from sn-glycerol 3-phosphate
Step 1 of 3: glycerol-3-phosphate 1-O-acyltransferase (EC 2.3.1.15). Genes: plsB (VSVS05_02967, A0A1C7FD89)
  sn-glycerol 3-phosphate + an acyl-CoA = a 1-acyl-sn-glycero-3-phosphate + CoA [RHEA:15325]
Step 2 of 3: 1-acylglycerol-3-phosphate O-acyltransferase (EC 2.3.1.51). Genes: plsC (VSVS05_02438, A0A1B1NL10)
  a 1-acyl-sn-glycero-3-phosphate + an acyl-CoA = a 1,2-diacyl-sn-glycero-3-phosphate + CoA [RHEA:19709]
Step 3 of 3: phosphatidate cytidylyltransferase (EC 2.7.7.41). Genes: cds1 (VSVS05_02132, A0A1C7FBE8), VSVS05_03972 (A0A1C7FGW2)
  a 1,2-diacyl-sn-glycero-3-phosphate + CTP + H(+) = a CDP-1,2-diacyl-sn-glycerol + diphosphate [RHEA:16229]
